Organism: Alginatibacterium sediminis. Proteins placed by automatic annotation (unreviewed entries).

Member: glycerol-3-phosphate dehydrogenase [NAD(P)(+)] (EC 1.1.1.94); glycerol-3-phosphate dehydrogenase (NAD(+)) (EC 1.1.1.8). Genes: gpsA (DBZ36_02210, A0A420ELL0)
  sn-glycerol 3-phosphate + NAD(+) = dihydroxyacetone phosphate + NADH + H(+) [RHEA:11092]
  sn-glycerol 3-phosphate + NADP(+) = dihydroxyacetone phosphate + NADPH + H(+) [RHEA:11096]

Pathway: glycerophospholipid metabolism (membrane lipid metabolism) in Alginatibacterium sediminis.
